Protein ubiquitination in Brachypteracias leptosomus

Class: Protein modification. Proteins placed by automatic annotation (unreviewed entries).

Member: small monomeric GTPase (EC 3.6.5.2). Genes: Rab40c (BRALEP_R08833, A0A7L2VKC1), Rab40b (BRALEP_R05143, A0A7L2VTA9)
  GTP + H2O = GDP + phosphate + H(+) [RHEA:19669]
Member: non-specific serine/threonine protein kinase (EC 2.7.11.1). Genes: Dcaf1 (BRALEP_R09712, A0A7L2VHN3)
  L-threonyl-[protein] + ATP = O-phospho-L-threonyl-[protein] + ADP + H(+) [RHEA:46608]
  L-seryl-[protein] + ATP = O-phospho-L-seryl-[protein] + ADP + H(+) [RHEA:17989]
Other members. Genes: Klhl21 (BRALEP_R06349, A0A7L2UZD9), Asb5 (BRALEP_R02546, A0A7L2UZU2), Cul1 (BRALEP_R13855, A0A7L2UZZ6), Fbxo32 (BRALEP_R10578, A0A7L2V0C7), Cblb (BRALEP_R13919, A0A7L2V0P6), Socs4 (BRALEP_R09154, A0A7L2V1P4), Siah1 (BRALEP_R01256, A0A7L2V5U8), Sh3rf3 (BRALEP_R07929, A0A7L2V6I8), Klhl36 (BRALEP_R10294, A0A7L2V6M0), Klhl22 (BRALEP_R00503, A0A7L2V6P0), Asb6 (BRALEP_R13081, A0A7L2V6X4), Tiparp (BRALEP_R03280, A0A7L2V7E3), Mib1 (BRALEP_R13803, A0A7L2V876), Socs1_1 (BRALEP_R04160, A0A7L2V878), Cish (BRALEP_R13622, A0A7L2V885), Rnf2 (BRALEP_R07997, A0A7L2V899), Uhrf1 (BRALEP_R05188, A0A7L2V8T0), Znrf3 (BRALEP_R09292, A0A7L2V8Z5), Rnf182_0 (BRALEP_R12517, A0A7L2V8Z8), Spsb4 (BRALEP_R00891, A0A7L2V8Z9), Socs7 (BRALEP_R04934, A0A7L2V993), Asb3 (BRALEP_R12273, A0A7L2VA33), Prpf19 (BRALEP_R01378, A0A7L2VA72), Ltn1_0 (BRALEP_R05331, A0A7L2VAQ9), Rnf185 (BRALEP_R07296, A0A7L2VBK9), Rnf43 (BRALEP_R07446, A0A7L2VBS1), Asb14 (BRALEP_R10623, A0A7L2VBZ4), Klhl17 (BRALEP_R02298, A0A7L2VC88), Ube4b (BRALEP_R11318, A0A7L2VCW5), Rnf152 (BRALEP_R02921, A0A7L2VD06), Asb4 (BRALEP_R12484, A0A7L2VDE6), Asb12 (BRALEP_R06515, A0A7L2VDE8), Ube4a (BRALEP_R00104, A0A7L2VDF7), Asb2 (BRALEP_R06763, A0A7L2VDM3), Ltn1_1 (BRALEP_R05332, A0A7L2VE84), Ubr1 (BRALEP_R13868, A0A7L2VEN9), Kctd21 (BRALEP_R06548, A0A7L2VFL9), Spsb3 (BRALEP_R08717, A0A7L2VFW7), Klhl25 (BRALEP_R00455, A0A7L2VGR0), Rnf114 (BRALEP_R02031, A0A7L2VH02), March4 (BRALEP_R08029, A0A7L2VHI0), Socs6 (BRALEP_R11209, A0A7L2VHJ5), Nedd4l (BRALEP_R11446, A0A7L2VHQ6), Asb1 (BRALEP_R02301, A0A7L2VIG2), Hectd1_0 (BRALEP_R04246, A0A7L2VJ26), Anapc2 (BRALEP_R05016, A0A7L2VJH8), Fbxo45 (BRALEP_R01533, A0A7L2VJM4), Dtx4 (BRALEP_R00511, A0A7L2VJX7), Trip12 (BRALEP_R08467, A0A7L2VKL2), Wsb2 (BRALEP_R11502, A0A7L2VKU2), Dcaf13 (BRALEP_R08242, A0A7L2VL24), Neurl2 (BRALEP_R13084, A0A7L2VL95), Dtx2 (BRALEP_R03580, A0A7L2VLB0), Dtx1 (BRALEP_R11505, A0A7L2VLD0), Fbxo25 (BRALEP_R09565, A0A7L2VLE0), Rnf166 (BRALEP_R08705, A0A7L2VLM4), Hecw1 (BRALEP_R07642, A0A7L2VM18), Rnf138 (BRALEP_R02675, A0A7L2VNN1), Mylip (BRALEP_R06897, A0A7L2VP22), Socs5 (BRALEP_R04203, A0A7L2VPD3), Asb15 (BRALEP_R09411, A0A7L2VQ62), Spop (BRALEP_R07479, A0A7L2VQX7), Rnf182_1 (BRALEP_R13647, A0A7L2VRL2), Siah2 (BRALEP_R00194, A0A7L2VRM6), Asb11 (BRALEP_R04992, A0A7L2VRR8), Asb9 (BRALEP_R04989, A0A7L2VS37), Mkrn1_1 (BRALEP_R02359, A0A7L2VSH3), Fbxo31 (BRALEP_R03650, A0A7L2VSV4), Dtx3l_0 (BRALEP_R06163, A0A7L2VSY2), Asb13 (BRALEP_R11094, A0A7L2VTE0), Fbxo5 (BRALEP_R07081, A0A7L2VTJ5), Cul4a (BRALEP_R09095, A0A7L2VTK4), Ubac1 (BRALEP_R08596, A0A7L2VTU5), Asb8 (BRALEP_R06853, A0A7L2VUN0), Ddb1 (BRALEP_R09224, A0A7L2VVU1), Rad18 (BRALEP_R08732, A0A7L2VVV0), Rnf146 (BRALEP_R03903, A0A7L2VVX0), Anapc16 (BRALEP_R01903, A0A7L2VVY0), Klhl3 (BRALEP_R09957, A0A7L2VWN6), Ifi35_1 (BRALEP_R14830, A0A7L2VWW0), Mib2 (BRALEP_R01961, A0A7L2VX76), Fbxo43 (BRALEP_R00653, A0A7L2VXK0), Siah3 (BRALEP_R01398, A0A7L2VY02), Smurf1 (BRALEP_R07409, A0A7L2VYF8), Wsb1 (BRALEP_R05906, A0A7L2VYN9), Rbck1 (BRALEP_R13985, A0A7L2VYV3), Cbll1 (BRALEP_R07859, A0A7L2VYX4), Keap1 (BRALEP_R09468, A0A7L2VYY5), Rnf20 (BRALEP_R01037, A0A7L2VZA1), Socs3 (BRALEP_R05963, A0A7L2VZB7), Spsb1 (BRALEP_R03499, A0A7L2VZT4), Asb10 (BRALEP_R06003, A0A7L2W0H2), Traf6 (BRALEP_R08152, A0A7L2W122), Rnf182_2 (BRALEP_R02744, A0A7L2W1C6), Cbl (BRALEP_R00859, A0A7L2W1N5), Hectd1_1 (BRALEP_R08128, A0A7L2W1Y0), Cul3 (BRALEP_R13207, A0A7L2W2R0), Asb7 (BRALEP_R02196, A0A7L2W3F9), Dtx3l_1 (BRALEP_R02731, A0A7L2W5E4)
